Pentose phosphate pathway in Stackebrandtia endophytica

Class: Carbohydrate degradation. Proteins placed by automatic annotation (unreviewed entries).

Sub-pathway: D-glyceraldehyde 3-phosphate and beta-D-fructose 6-phosphate from D-ribose 5-phosphate and D-xylulose 5-phosphate (non-oxidative stage)
Step 2 of 3: transaldolase (EC 2.2.1.2). Genes: tal (FB566_5268, A0A543B4A4)
  D-sedoheptulose 7-phosphate + D-glyceraldehyde 3-phosphate = D-erythrose 4-phosphate + beta-D-fructose 6-phosphate [RHEA:17053]

Sub-pathway: D-ribulose 5-phosphate from D-glucose 6-phosphate (oxidative stage)
Step 1 of 3: glucose-6-phosphate dehydrogenase (NADP(+)) (EC 1.1.1.49); glucose-6-phosphate dehydrogenase [NAD(P)(+)] (EC 1.1.1.363). Genes: zwf (FB566_5266, A0A543B498)
  D-glucose 6-phosphate + NADP(+) = 6-phospho-D-glucono-1,5-lactone + NADPH + H(+) [RHEA:15841]
Step 2 of 3: 6-phosphogluconolactonase (EC 3.1.1.31). Genes: pgl (FB566_5264, A0A543B489)
  6-phospho-D-glucono-1,5-lactone + H2O = 6-phospho-D-gluconate + H(+) [RHEA:12556]
